One subsystem of MMR (Mouse-GEM), a genome-scale metabolic model of Mus musculus: 61 reactions and 38 genes.

1. Linoleoyl Coenzyme A, Ferrocytochrome B5:Oxygen Oxidoreductase (6, 7 Cis-Dehydrogenating), EC 1.14.19.3
   H+ + linoleoyl-CoA + NADPH + O2 => gamma-linolenoyl-CoA + 2 H2O + NADP+  (cytosol)
   Genes: Fads1 or Fads2 or Fads3

2. HMR_2371, EC 2.3.1.199
   gamma-linolenoyl-CoA + malonyl-CoA => 3-oxo-dihomo-gamma-linolenoyl-CoA + CO2 + CoA  (cytosol)
   Genes: Elovl1 or Elovl2 or Elovl3 or Elovl4 or Elovl5 or Elovl6 or Elovl7

3. HMR 2374
   3-oxo-dihomo-gamma-linolenoyl-CoA + H+ + NADPH => 3(S)-hydroxy-dihomo-gamma-linolenoyl-CoA + NADP+  (cytosol)

4. HMR 2376
   3(S)-hydroxy-dihomo-gamma-linolenoyl-CoA => H2O + trans-2-cis,cis,cis-8,11,14-eicosatetraenoyl-CoA  (cytosol)

5. HMR_2378, EC 1.3.1.93
   H+ + NADPH + trans-2-cis,cis,cis-8,11,14-eicosatetraenoyl-CoA => dihomo-gamma-linolenoyl-CoA + NADP+  (cytosol)
   Genes: Tecr or Tecrl

6. HMR 2380, EC 1.14.19.-
   dihomo-gamma-linolenoyl-CoA + H+ + NADPH + O2 => arachidonyl-CoA + 2 H2O + NADP+  (cytosol)
   Genes: Fads1 or Fads2 or Fads3

7. HMR_2383, EC 2.3.1.199
   arachidonyl-CoA + malonyl-CoA => 3-oxo-docosa-7,10,13,16-all-cis-tetraenoyl-CoA + CO2 + CoA  (cytosol)
   Genes: Elovl1 or Elovl2 or Elovl3 or Elovl4 or Elovl5 or Elovl6 or Elovl7

8. HMR_2387, EC 1.1.1.330
   3-oxo-docosa-7,10,13,16-all-cis-tetraenoyl-CoA + H+ + NADPH => 3(S)-hydroxy-docosa-7,10,13,16-all-cis-tetraenoyl-CoA + NADP+  (cytosol)
   Genes: Hsd17b12

9. HMR_2389, EC 4.2.1.134
   3(S)-hydroxy-docosa-7,10,13,16-all-cis-tetraenoyl-CoA => (2E,7Z,10Z,13Z,16Z)-docosapentaenoyl-CoA + H2O  (cytosol)
   Genes: Higd2a or Hacd1 or Hacd3 or Hacd4 or Hacd2

10. HMR 2391
   (2E,7Z,10Z,13Z,16Z)-docosapentaenoyl-CoA + H+ + NADPH => (7Z,10Z,13Z,16Z)-docosatetraenoyl-CoA + NADP+  (cytosol)

11. HMR 2393
   (7Z,10Z,13Z,16Z)-docosatetraenoyl-CoA + H+ + NADPH + O2 => (4Z,7Z,10Z,13Z,16Z)-docosapentaenoyl-CoA + 2 H2O + NADP+  (cytosol)

12. Very-Long-Chain 3-Oxoacyl Coenzyme A Synthase, EC 2.3.1.199
   (7Z,10Z,13Z,16Z)-docosatetraenoyl-CoA + malonyl-CoA => 3-oxo-tetracosa-9,12,15,18-all-cis-tetraenoyl-CoA + CO2 + CoA  (cytosol)
   Genes: Elovl1 or Elovl2 or Elovl3 or Elovl4 or Elovl5 or Elovl6 or Elovl7

13. HMR_2397, EC 1.1.1.330
   3-oxo-tetracosa-9,12,15,18-all-cis-tetraenoyl-CoA + H+ + NADPH => 3(S)-hydroxy-tetracosa-12,15,18,21-all-cis-tetraenoyl-CoA + NADP+  (cytosol)
   Genes: Hsd17b12

14. HMR_2399, EC 4.2.1.134
   3(S)-hydroxy-tetracosa-12,15,18,21-all-cis-tetraenoyl-CoA => 2-trans-9,12,15,18-all-cis-tetracosapentaenoyl-CoA + H2O  (cytosol)
   Genes: Higd2a or Hacd1 or Hacd3 or Hacd4 or Hacd2

15. HMR_2401, EC 1.3.1.93
   2-trans-9,12,15,18-all-cis-tetracosapentaenoyl-CoA + H+ + NADPH => (9Z,12Z,15Z,18Z)-tetracosatetraenoyl-CoA + NADP+  (cytosol)
   Genes: Tecr or Tecrl

16. HMR 2403
   (9Z,12Z,15Z,18Z)-tetracosatetraenoyl-CoA + H+ + NADPH + O2 => (6Z,9Z,12Z,15Z,18Z)-tetracosapentaenoyl-CoA + 2 H2O + NADP+  (cytosol)

17. HMR_2415, EC 2.3.1.199
   dihomo-gamma-linolenoyl-CoA + malonyl-CoA => 3-oxo-docosa-cis,cis,cis-10,13,16-trienoyl-CoA + CO2 + CoA  (cytosol)
   Genes: Elovl1 or Elovl2 or Elovl3 or Elovl4 or Elovl5 or Elovl6 or Elovl7

18. HMR_2417, EC 1.1.1.330
   3-oxo-docosa-cis,cis,cis-10,13,16-trienoyl-CoA + H+ + NADPH => 3(S)-hydroxy-10,13,16-all-cis-docosatrienoyl-CoA + NADP+  (cytosol)
   Genes: Hsd17b12

19. HMR_2419, EC 4.2.1.134
   3(S)-hydroxy-10,13,16-all-cis-docosatrienoyl-CoA => H2O + trans,cis,cis,cis-2,10,13,16-docosatetraenoyl-CoA  (cytosol)
   Genes: Higd2a or Hacd1 or Hacd3 or Hacd4 or Hacd2

20. HMR_2421, EC 1.3.1.93
   H+ + NADPH + trans,cis,cis,cis-2,10,13,16-docosatetraenoyl-CoA => 10,13,16-docosatrienoyl-CoA + NADP+  (cytosol)
   Genes: Tecr or Tecrl

21. HMR_2408, EC 1.3.3.6
   (6Z,9Z,12Z,15Z,18Z)-tetracosapentaenoyl-CoA + O2 => H2O2 + trans-2-all-cis-6,9,12,15,18-tetracosahexaenoyl-CoA  (peroxisome)
   Genes: Acox1 or Acox3

22. HMR_2409, EC 4.2.1.17
   H2O + trans-2-all-cis-6,9,12,15,18-tetracosahexaenoyl-CoA => 3(S)-hydroxy-tetracosa-6,9,12,15,18-all-cis-pentaenoyl-CoA  (peroxisome)
   Genes: Ehhadh

23. HMR_2410, EC 1.1.1.35, 1.1.1.211
   3(S)-hydroxy-tetracosa-6,9,12,15,18-all-cis-pentaenoyl-CoA + NAD+ => 3-oxo-all-cis-6,9,12,15,18-tetracosapentaenoyl-CoA + H+ + NADH  (peroxisome)
   Genes: Ehhadh or Hsd17b4

24. HMR_2411, EC 2.3.1.16
   3-oxo-all-cis-6,9,12,15,18-tetracosapentaenoyl-CoA + CoA => (4Z,7Z,10Z,13Z,16Z)-docosapentaenoyl-CoA + acetyl-CoA  (peroxisome)
   Genes: Acaa1a

25. HMR_3469, EC 2.3.1.16
   (4Z,7Z,10Z)-hexadecatrienoyl-CoA + acetyl-CoA <=> 3-oxo-(6Z,9Z,12Z)-octadecatrienoyl-CoA + CoA  (peroxisome)
   Genes: Acaa1a

26. HMR_2423, EC 2.3.1.199
   linoleoyl-CoA + malonyl-CoA => 3-oxoeicosa-cis,cis-11,14-dienoyl-CoA + CO2 + CoA  (cytosol)
   Genes: Elovl1 or Elovl2 or Elovl3 or Elovl4 or Elovl5 or Elovl6 or Elovl7

27. HMR_2426, EC 1.1.1.330
   3-oxoeicosa-cis,cis-11,14-dienoyl-CoA + H+ + NADPH => (3S)-hydroxy-eicosa-cis,cis-11,14-dienoyl-CoA + NADP+  (cytosol)
   Genes: Hsd17b12

28. HMR_2428, EC 4.2.1.134
   (3S)-hydroxy-eicosa-cis,cis-11,14-dienoyl-CoA => H2O + trans,cis,cis-2,11,14-eicosatrienoyl-CoA  (cytosol)
   Genes: Higd2a or Hacd1 or Hacd3 or Hacd4 or Hacd2

29. HMR_2430, EC 1.3.1.93
   H+ + NADPH + trans,cis,cis-2,11,14-eicosatrienoyl-CoA => (11Z,14Z)-eicosadienoyl-CoA + NADP+  (cytosol)
   Genes: Tecr or Tecrl

30. Very-Long-Chain 3-Oxoacyl Coenzyme A Synthase, EC 2.3.1.199
   (11Z,14Z)-eicosadienoyl-CoA + malonyl-CoA => 3-oxodocasa-cis,cis-13,16-dienoyl-CoA + CO2 + CoA  (cytosol)
   Genes: Elovl1 or Elovl2 or Elovl3 or Elovl4 or Elovl5 or Elovl6 or Elovl7

31. Very-Long-Chain 3-Oxoacyl Coenzyme A Reductase, EC 1.1.1.330
   3-oxodocasa-cis,cis-13,16-dienoyl-CoA + H+ + NADPH => (3S)-hydroxy-docasa-cis,cis-13,16-dienoyl-CoA + NADP+  (cytosol)
   Genes: Hsd17b12

32. Very-Long-Chain (3R)-3-Hydroxyacyl Coenzyme A Dehydratase, EC 4.2.1.134
   (3S)-hydroxy-docasa-cis,cis-13,16-dienoyl-CoA => H2O + trans,cis,cis-2,13,16-docasatrienoyl-CoA  (cytosol)
   Genes: Higd2a or Hacd1 or Hacd3 or Hacd4 or Hacd2

33. Very-Long-Chain Enoyl Coenzyme A Reductase, EC 1.3.1.93
   H+ + NADPH + trans,cis,cis-2,13,16-docasatrienoyl-CoA => (13Z,16Z)-docosadienoyl-CoA + NADP+  (cytosol)
   Genes: Tecr or Tecrl

34. HMR_3444, EC 1.3.8.7, 1.3.8.8, 1.3.8.9
   arachidonyl-CoA + FAD => 2-trans-cis,cis,cis,cis-4,8,11,14-eicosapentaenoyl-CoA + FADH2  (mitochondria)
   Genes: Acad9 or Acadl or Acadm or Acadvl

35. HMR_3445, EC 5.3.3.8
   2-trans-cis,cis,cis,cis-4,8,11,14-eicosapentaenoyl-CoA => trans-3-cis-5,8,11,14-eicosapentaenoyl-CoA  (mitochondria)
   Genes: Eci1 or Eci2

36. 2, 4-Dienoyl Coenzyme A Reductase (NADPH), EC 1.3.1.34
   2-trans-cis,cis,cis,cis-4,8,11,14-eicosapentaenoyl-CoA + H+ + NADPH => NADP+ + trans-3-cis-8,11,14-eicosatetraenoyl-CoA  (mitochondria)
   Genes: Decr1 or Decr2

37. Dodecenoyl Coenzyme A Isomerase, EC 5.3.3.8
   trans-3-cis-8,11,14-eicosatetraenoyl-CoA => trans-2-cis,cis,cis-8,11,14-eicosatetraenoyl-CoA  (mitochondria)
   Genes: Ech1 or Eci1 or Eci2

38. Enoyl Coenzyme A Hydratase, EC 4.2.1.17
   H2O + trans-2-cis,cis,cis-8,11,14-eicosatetraenoyl-CoA => 3(S)-hydroxy-dihomo-gamma-linolenoyl-CoA  (mitochondria)
   Genes: Echs1 or Hadha

39. 3-Hydroxyacyl Coenzyme A Dehydrogenase, EC 1.1.1.35, 1.1.1.211
   3(S)-hydroxy-dihomo-gamma-linolenoyl-CoA + NAD+ => 3-oxo-dihomo-gamma-linolenoyl-CoA + H+ + NADH  (mitochondria)
   Genes: Hadh or Hadha or Hsd17b10

40. Acetyl Coenzyme A C-Acyltransferase, EC 2.3.1.16, 1.1.1.211
   3-oxo-dihomo-gamma-linolenoyl-CoA + CoA => acetyl-CoA + gamma-linolenoyl-CoA  (mitochondria)
   Genes: Acaa2 or Hadha or Hadhb

41. Acetyl Coenzyme A C-Acyltransferase, EC 2.3.1.16, 1.1.1.211
   (4Z,7Z,10Z)-hexadecatrienoyl-CoA + acetyl-CoA <=> 3-oxo-(6Z,9Z,12Z)-octadecatrienoyl-CoA + CoA  (mitochondria)
   Genes: Acaa2 or Hadha or Hadhb

42. Medium-Chain Acyl Coenzyme A Dehydrogenase, EC 1.3.8.7, 1.3.8.8, 1.3.8.9
   FAD + gamma-linolenoyl-CoA => (2E,6Z,9Z,12Z)-octadecatetraenoyl-CoA + FADH2  (mitochondria)
   Genes: Acad9 or Acadl or Acadm or Acadvl

43. Enoyl Coenzyme A Hydratase, EC 4.2.1.17
   (2E,6Z,9Z,12Z)-octadecatetraenoyl-CoA + H2O => 3(S)-hydroxy-(6Z,9Z,12Z)-octadecatrienoyl-CoA  (mitochondria)
   Genes: Echs1 or Hadha

44. 3-Hydroxyacyl Coenzyme A Dehydrogenase, EC 1.1.1.35, 1.1.1.211
   3(S)-hydroxy-(6Z,9Z,12Z)-octadecatrienoyl-CoA + NAD+ => 3-oxo-(6Z,9Z,12Z)-octadecatrienoyl-CoA + H+ + NADH  (mitochondria)
   Genes: Hadh or Hadha or Hsd17b10

45. Medium-Chain Acyl Coenzyme A Dehydrogenase, EC 1.3.8.7, 1.3.8.8, 1.3.8.9
   dihomo-gamma-linolenoyl-CoA + FAD => FADH2 + trans-2-cis,cis,cis-8,11,14-eicosatetraenoyl-CoA  (mitochondria)
   Genes: Acad9 or Acadl or Acadm or Acadvl

46. Medium-Chain Acyl Coenzyme A Dehydrogenase, EC 1.3.8.7, 1.3.8.8, 1.3.8.9
   (4Z,7Z,10Z)-hexadecatrienoyl-CoA + O2 => (2E,4Z,7Z,10Z)-hexadecatetraenoyl-CoA + H2O2  (mitochondria)
   Genes: Acad9 or Acadl or Acadm or Acadvl

47. 2, 4-Dienoyl Coenzyme A Reductase (NADPH), EC 1.3.1.34
   (2E,4Z,7Z,10Z)-hexadecatetraenoyl-CoA + H+ + NADPH => (3Z,7Z,10Z)-hexadecatrienoyl-CoA + NADP+  (mitochondria)
   Genes: Decr1 or Decr2

48. HMR_3458, EC 5.3.3.8
   (3Z,7Z,10Z)-hexadecatrienoyl-CoA => trans,cis,cis-2,7,10-hexadecatrienoyl-CoA  (mitochondria)
   Genes: Eci1 or Eci2

49. HMR_3459, EC 1.3.3.6
   arachidonyl-CoA + O2 => 2-trans-cis,cis,cis,cis-4,8,11,14-eicosapentaenoyl-CoA + H2O2  (peroxisome)
   Genes: Acox1 or Acox3

50. HMR_3460, EC 5.3.3.8
   2-trans-cis,cis,cis,cis-4,8,11,14-eicosapentaenoyl-CoA => trans-3-cis-5,8,11,14-eicosapentaenoyl-CoA  (peroxisome)
   Genes: Eci1 or Eci2 or Ehhadh

51. HMR_3461, EC 1.3.1.34
   2-trans-cis,cis,cis,cis-4,8,11,14-eicosapentaenoyl-CoA + H+ + NADPH => NADP+ + trans-3-cis-8,11,14-eicosatetraenoyl-CoA  (peroxisome)
   Genes: Decr1 or Decr2

52. HMR_3462, EC 5.3.3.8
   trans-3-cis-8,11,14-eicosatetraenoyl-CoA => trans-2-cis,cis,cis-8,11,14-eicosatetraenoyl-CoA  (peroxisome)
   Genes: Eci1 or Eci2 or Ehhadh

53. HMR_3463, EC 4.2.1.17
   H2O + trans-2-cis,cis,cis-8,11,14-eicosatetraenoyl-CoA => 3(S)-hydroxy-dihomo-gamma-linolenoyl-CoA  (peroxisome)
   Genes: Ehhadh

54. HMR_3464, EC 1.1.1.35, 1.1.1.211
   3(S)-hydroxy-dihomo-gamma-linolenoyl-CoA + NAD+ => 3-oxo-dihomo-gamma-linolenoyl-CoA + H+ + NADH  (peroxisome)
   Genes: Ehhadh or Hsd17b4

55. HMR_3465, EC 2.3.1.16
   3-oxo-dihomo-gamma-linolenoyl-CoA + CoA => acetyl-CoA + gamma-linolenoyl-CoA  (peroxisome)
   Genes: Acaa1a

56. HMR_3466, EC 1.3.3.6
   gamma-linolenoyl-CoA + O2 => (2E,6Z,9Z,12Z)-octadecatetraenoyl-CoA + H2O2  (peroxisome)
   Genes: Acox1 or Acox3

57. HMR_3467, EC 4.2.1.17
   (2E,6Z,9Z,12Z)-octadecatetraenoyl-CoA + H2O => 3(S)-hydroxy-(6Z,9Z,12Z)-octadecatrienoyl-CoA  (peroxisome)
   Genes: Ehhadh

58. HMR_3468, EC 1.1.1.35, 1.1.1.211
   3(S)-hydroxy-(6Z,9Z,12Z)-octadecatrienoyl-CoA + NAD+ => 3-oxo-(6Z,9Z,12Z)-octadecatrienoyl-CoA + H+ + NADH  (peroxisome)
   Genes: Ehhadh or Hsd17b4

59. HMR_3470, EC 1.3.3.6
   (4Z,7Z,10Z)-hexadecatrienoyl-CoA + O2 => (2E,4Z,7Z,10Z)-hexadecatetraenoyl-CoA + H2O2  (peroxisome)
   Genes: Acox1 or Acox3

60. HMR_3471, EC 1.3.1.34
   (2E,4Z,7Z,10Z)-hexadecatetraenoyl-CoA + H+ + NADPH => (3Z,7Z,10Z)-hexadecatrienoyl-CoA + NADP+  (peroxisome)
   Genes: Decr1 or Decr2

61. HMR_3472, EC 5.3.3.8
   (3Z,7Z,10Z)-hexadecatrienoyl-CoA => trans,cis,cis-2,7,10-hexadecatrienoyl-CoA  (peroxisome)
   Genes: Eci1 or Eci2 or Ehhadh

Subsystem: Omega-6 fatty acid metabolism